Organism: Chitinophaga agri. Proteins placed by automatic annotation (unreviewed entries).

Sub-pathway: glutaryl-CoA from L-lysine
Step 6 of 6: dihydrolipoyllysine-residue succinyltransferase (EC 2.3.1.61). Genes: odhB (GWR21_13540, A0A6B9ZDY9)
  N(6)-[(R)-dihydrolipoyl]-L-lysyl-[protein] + succinyl-CoA = N(6)-[(R)-S(8)-succinyldihydrolipoyl]-L-lysyl-[protein] + CoA [RHEA:15213]

Pathway: L-lysine degradation via saccharopine pathway (amino-acid degradation) in Chitinophaga agri.
